# One carbon pool by folate - Jejuibacter calystegiae
KEGG pathway izh00670
Organism: Jejuibacter calystegiae (Prokaryotes > Bacteria > Enterobacteria > Jejuibacter)
Genes are placed on KEGG's reference pathway by orthology. The organism may not use every step.
Class: Metabolism > Metabolism of cofactors and vitamins

[C1-unit interconversion, prokaryotes (module M00140, complete in this genome)]
Step 1: Tetrahydrofolate <=> 5,10-Methylenetetrahydrofolate. 5,10-Methylenetetrahydrofolate + Glycine + H2O <=> Tetrahydrofolate + L-Serine (R00945, EC 2.1.2.1). Catalysed by glycine hydroxymethyltransferase: FEM41_18015, FEM41_23575.
Step 2: 5,10-Methylenetetrahydrofolate <=> 5,10-Methenyltetrahydrofolate. 5,10-Methylenetetrahydrofolate + NADP+ <=> 5,10-Methenyltetrahydrofolate + NADPH (R01220, EC 1.5.1.5). Catalysed by methylenetetrahydrofolate dehydrogenase (NADP+) / methenyltetrahydrofolate cyclohydrolase: folD (FEM41_11640), folD (FEM41_15020).
Step 3: 5,10-Methenyltetrahydrofolate <=> 10-Formyltetrahydrofolate. 5,10-Methenyltetrahydrofolate + H2O <=> 10-Formyltetrahydrofolate + H+ (R01655, EC 3.5.4.9). Catalysed by methylenetetrahydrofolate dehydrogenase (NADP+) / methenyltetrahydrofolate cyclohydrolase: folD.
Step 4: 10-Formyltetrahydrofolate <=> Tetrahydrofolate. Tetrahydrofolate + Formate + ATP <=> ADP + Orthophosphate + 10-Formyltetrahydrofolate (R00943, EC 6.3.4.3). Catalysed by formate--tetrahydrofolate ligase: FEM41_05715, FEM41_15015.

[Betaine biosynthesis, choline => betaine (module M00555, complete in this genome)]
Step 1: Choline => Betaine aldehyde. Choline + Acceptor <=> Betaine aldehyde + Reduced acceptor (R01025, EC 1.1.99.1). Catalysed by choline dehydrogenase: betA (FEM41_17925).
Step 2: Betaine aldehyde => Betaine. Betaine aldehyde + NAD+ + H2O <=> Betaine + NADH + 2 H+ (R02565, EC 1.2.1.8). Catalysed by betaine-aldehyde dehydrogenase: betB (FEM41_17930). Alternatively: Betaine aldehyde + NADP+ + H2O <=> Betaine + NADPH + 2 H+ (R02566, EC 1.2.1.8). Catalysed by betaine-aldehyde dehydrogenase: betB.

[Further reactions]
- L-Methionine => S-Adenosyl-L-methionine. Orthophosphate + Diphosphate + S-Adenosyl-L-methionine <=> ATP + L-Methionine + H2O (R00177, EC 2.5.1.6). Catalysed by S-adenosylmethionine synthetase: metK (FEM41_01015).
- 5-Methyltetrahydrofolate <=> Tetrahydrofolate. 5-Methyltetrahydrofolate + L-Homocysteine <=> Tetrahydrofolate + L-Methionine (R00946, EC 2.1.1.13). Catalysed by 5-methyltetrahydrofolate--homocysteine methyltransferase: metH (FEM41_07135).
- Tetrahydrofolate <=> 5,10-Methylenetetrahydrofolate. [Protein]-S8-aminomethyldihydrolipoyllysine + Tetrahydrofolate <=> Dihydrolipoylprotein + 5,10-Methylenetetrahydrofolate + Ammonia (R04125, EC 2.1.2.10). Catalysed by glycine cleavage system T protein (aminomethyltransferase): gcvT (FEM41_00810), gcvT (FEM41_14995).
- 5,10-Methylenetetrahydrofolate <=> Dihydrofolate. dUMP + 5,10-Methylenetetrahydrofolate <=> Dihydrofolate + dTMP (R02101, EC 2.1.1.45). Catalysed by thymidylate synthase: thyA (FEM41_00475).
- Dihydrofolate <=> Tetrahydrofolate. Tetrahydrofolate + NAD+ <=> Dihydrofolate + NADH + H+ (R00936, EC 1.5.1.3). Catalysed by dihydrofolate reductase: folA (FEM41_09310); dihydromonapterin reductase / dihydrofolate reductase: folM (FEM41_16675).
- Dihydrofolate <=> Tetrahydrofolate. Tetrahydrofolate + NADP+ <=> Dihydrofolate + NADPH + H+ (R00939, EC 1.5.1.3). Catalysed by dihydrofolate reductase: folA; dihydromonapterin reductase / dihydrofolate reductase: folM.
- 5,10-Methylenetetrahydrofolate => 5-Methyltetrahydrofolate. 5-Methyltetrahydrofolate + NAD+ <=> 5,10-Methylenetetrahydrofolate + NADH + H+ (R07168, EC 1.5.1.54). Catalysed by methylenetetrahydrofolate reductase (NADH): metF (FEM41_06365).
- 5,10-Methenyltetrahydrofolate => Folinic acid. Folinic acid <=> 5,10-Methenyltetrahydrofolate + H2O (R02300, EC 2.1.2.10). Catalysed by glycine cleavage system T protein (aminomethyltransferase): gcvT.
- Folinic acid => 5,10-Methenyltetrahydrofolate. ATP + Folinic acid + H+ <=> ADP + Orthophosphate + 5,10-Methenyltetrahydrofolate (R02301, EC 6.3.3.2). Catalysed by 5-formyltetrahydrofolate cyclo-ligase: FEM41_00845.
- 5,10-Methenyltetrahydrofolate => Tetrahydrofolate. 5'-Phosphoribosylglycinamide + 5,10-Methenyltetrahydrofolate + H2O <=> 5'-Phosphoribosyl-N-formylglycinamide + Tetrahydrofolate (R04326, EC 2.1.2.2). Catalysed by phosphoribosylglycinamide formyltransferase 1: purN (FEM41_23250).
- 10-Formyltetrahydrofolate => Tetrahydrofolate. 10-Formyltetrahydrofolate + H2O <=> Formate + Tetrahydrofolate (R00944, EC 3.5.1.10). Catalysed by formyltetrahydrofolate deformylase: purU (FEM41_17990), purU (FEM41_19165).
- 10-Formyltetrahydrofolate <=> Tetrahydrofolate. 10-Formyltetrahydrofolate + 5'-Phosphoribosylglycinamide <=> Tetrahydrofolate + 5'-Phosphoribosyl-N-formylglycinamide (R04325, EC 2.1.2.2). Catalysed by phosphoribosylglycinamide formyltransferase 1: purN.
- 10-Formyltetrahydrofolate <=> Tetrahydrofolate. 10-Formyltetrahydrofolate + 1-(5'-Phosphoribosyl)-5-amino-4-imidazolecarboxamide <=> Tetrahydrofolate + 1-(5'-Phosphoribosyl)-5-formamido-4-imidazolecarboxamide (R04560, EC 2.1.2.3). Catalysed by phosphoribosylaminoimidazolecarboxamide formyltransferase / IMP cyclohydrolase: purH (FEM41_07090).
- L-Homocysteine => L-Methionine. S-Methyl-L-methionine + L-Homocysteine <=> 2 L-Methionine (R11063, EC 2.1.1.10). Catalysed by homocysteine S-methyltransferase: mmuM (FEM41_18380).
- Folate => Tetrahydrofolate. Tetrahydrofolate + 2 NAD+ <=> Folate + 2 NADH + 2 H+ (R00937, EC 1.5.1.3). Catalysed by dihydrofolate reductase: folA.
- Folate => Tetrahydrofolate. Tetrahydrofolate + 2 NADP+ <=> Folate + 2 NADPH + 2 H+ (R00940, EC 1.5.1.3). Catalysed by dihydrofolate reductase: folA.
- Folate <=> Dihydrofolate. Dihydrofolate + NAD+ <=> Folate + NADH + H+ (R02235, EC 1.5.1.3). Catalysed by dihydrofolate reductase: folA.
- Folate <=> Dihydrofolate. Dihydrofolate + NADP+ <=> Folate + NADPH + H+ (R02236, EC 1.5.1.3). Catalysed by dihydrofolate reductase: folA.

[Other genes on the map]
- gcvP (FEM41_00800): aminomethyl-transferring glycine dehydrogenase [K00281; EC 1.4.4.2]
- gcvP (FEM41_15005): aminomethyl-transferring glycine dehydrogenase [K00281; EC 1.4.4.2]
- lpdA (FEM41_09640): dihydrolipoyl dehydrogenase [K00382; EC 1.8.1.4]
- gcvH (FEM41_00805): glycine cleavage system protein GcvH [K02437]
- gcvH (FEM41_15000): glycine cleavage system protein GcvH [K02437]

[Modules complete in this genome]
- Tetrahydrofolate biosynthesis, GTP => THF (M00126)
- C1-unit interconversion, prokaryotes (M00140)
- Betaine biosynthesis, choline => betaine (M00555)
- Glycine cleavage system (M00621)
